Organism: Chara braunii
Source: MapMan bin assignment (PLAZA 5.0)

Genes assigned to this bin (1):
- CBR_g39931

MapMan bin: Coenzyme metabolism > iron-sulfur cluster assembly machinery > cytosolic CIA system > transfer phase > assembly factor (CIA1)
Identifier: 7.11.3.2.1
Parent bin: Coenzyme metabolism > iron-sulfur cluster assembly machinery > cytosolic CIA system > transfer phase
